Pathway: Nucleocytoplasmic transport - Bombyx mori (domestic silkworm)
KEGG pathway bmor03013
Organism: Bombyx mori (domestic silkworm) (Eukaryotes > Animals > Insects > Lepidoptera)
Genes are placed on KEGG's reference pathway by orthology. The organism may not use every step.
Class: Genetic Information Processing > Translation

[Genes]
- 101743967: aladin [K14320]
- 101739997: nucleoporin-like protein amo1 [K14321]
- Gle1 (101742144): nucleoporin Gle1 [K18723]
- Dbp80 (101746250): DEAD-box helicase Dbp80 [K18655; EC 5.6.2.7]
- Rae1 (692969): mRNA export protein [K14298]
- Nup98-96 (101746229): nuclear pore complex protein Nup98-Nup96 [K14297]
- 101737269: nuclear pore complex protein Nup214 isoform X1 [K14317]
- mbo (101737898): nucleoporin 88 isoform X1 [K14318]
- 101744401: E3 SUMO-protein ligase RanBP2 [K12172; EC 2.3.2.-]
- 101740710: ran GTPase-activating protein 1 [K14319]
- lwr (732943): ubiquitin-conjugating enzyme E2 [K10577]
- Sumo (692976): ubiquitin-like protein SMT3 [K12160]
- Nup75 (101739405): nuclear pore complex protein Nup85 [K14304]
- Sec13 (101741617): protein SEC13 homolog [K14004]
- Nup107 (101743073): nuclear pore complex protein Nup107 [K14301]
- Nup133 (101742485): nuclear pore complex protein Nup133 [K14300]
- Nup44A (732957): sec13-like protein [K14299]
- Nup43 (101742253): nucleoporin Nup43 [K14305]
- Elys (101741033): protein ELYS isoform X1 [K25129]
- Nup62 (101736306): nuclear pore glycoprotein p62 [K14306]
- Nup58 (101742889): nuclear pore complex protein Nup58 isoform X1 [K14307]
- Nup54 (101745770): probable nucleoporin Nup54 isoform X2 [K14308]
- Nup205 (101737307): nuclear pore complex protein Nup205 [K14310]
- Nup188 (101740026): nucleoporin NUP188 homolog [K14311]
- Nup154 (101735499): nuclear pore complex protein Nup154 [K14312]
- 101742073: nuclear pore complex protein Nup93 [K14309]
- Nup35 (101742780): nucleoporin Nup35 [K14313]
- Ndc1 (101745001): nucleoporin NDC1 [K14315]
- Gp210 (101735791): uncharacterized protein LOC101735791 [K14314]
- Kr-h2 (101739723): Krueppel homolog 2 [K20724]
- 101747226: nucleoprotein TPR isoform X1 [K09291]
- Nup50 (101743265): nuclear pore complex protein Nup50 [K14295]
- 101746595: nuclear pore complex protein Nup153 isoform X1 [K14296]
- 101747136: importin subunit alpha-5 isoform X1 [K15043]
- Kap-alpha3 (732872): karyopherin alpha 3 [K23583]
- Kap-alpha1 (101739355): importin subunit alpha-7 [K15042]
- Fs(2)Ket (101742901): importin subunit beta-1 isoform X2 [K14293]
- Tnpo (101745250): transportin-1 isoform X1 [K18752]
- Tnpo-SR (101742428): transportin-3 [K15436]
- Karybeta3 (101740958): importin-5 [K20222]
- msk (101736825): importin-7 isoform X2 [K20223]
- Impbeta11 (101744982): importin-11 isoform X1 [K25201]
- cdm (101741155): importin-13 [K25202]
- Snup (101741777): snurportin-1 [K13151]
- emb (101740002): exportin-1 [K14290]
- Cse1 (101739596): exportin-2 [K18423]
- 101737801: exportin-4 [K25203]
- Ranbp21 (110385547): exportin-5 [K14289]
- ebo (101735669): exportin-6 isoform X1 [K25204]
- Ranbp16 (101743523): exportin-7-B isoform X1 [K18460]
- Ran (692970): GTP-binding nuclear protein Ran [K07936]
- 101743635: elongation factor 1-alpha 2 [K03231]
- eEF1alpha1 (693059): elongation factor 1-alpha [K03231]
- Phax (101741753): phosphorylated adapter RNA export protein isoform X1 [K14291]
- Cbp80 (101745390): nuclear cap-binding protein subunit 1 [K12882]
- Cbp20 (733050): nuclear cap-binding protein subunit 2 [K12883]
- Nmd3 (101739071): 60S ribosomal export protein NMD3 [K07562]
- tsu (732878): RNA binding motif protein Y14 [K12876]
- mago (733069): mago nashi [K12877]
- btz (101742327): protein CASC3 isoform X3 [K14323]
- eIF4AIII (692360): eukaryotic initiation factor 4A-III [K13025; EC 5.6.2.7]
- Bin1 (101739989): histone deacetylase complex subunit SAP18 [K14324]
- 692840: ribonucleic acid binding protein S1 [K14325]
- Pnn (101743394): pinin [K13114]
- Ref1 (733049): ALY [K12881]
- Upf2 (101741929): regulator of nonsense transcripts 2 isoform X1 [K14327]
- Upf3 (693102): Upf3 regulator of nonsense transcripts-like protein B [K14328]
- 101739167: nuclear RNA export factor 1 isoform X1 [K14284]
- sbr (101739030): nuclear RNA export factor 1 [K14284]
- 101736857: nuclear RNA export factor 1 [K14284]
- Nxt1 (100101167): NTF2-like export factor 1 [K14285]
- Hel25E (101741115): ATP-dependent RNA helicase WM6 [K12812; EC 5.6.2.7]
- Srrm1 (101735812): serine/arginine repetitive matrix protein 1 isoform X1 [K13171]
- Pym (692986): partner of Y14 and mago [K14294]
- Hpr1 (101742757): THO complex subunit 1 [K12878]
- tho2 (101735469): THO complex subunit 2 isoform X1 [K12879]
- thoc5 (101745691): THO complex subunit 5 homolog [K13174]
- thoc6 (101736989): THO complex subunit 6 [K13175]
- thoc7 (101735721): THO complex subunit 7 homolog isoform X1 [K13176]
- tex (101736070): THO complex subunit 3 [K12880]
